One subsystem of EMBL GEMs Aequorivita vladivostokensis KMM 3516, a genome-scale metabolic model of Aequorivita vladivostokensis KMM 3516: 9 reactions and 5 genes.
The model file names no subsystems; reactions are grouped by the subsystem or pathway that their identifiers have in BiGG, VMH, KEGG or MetaCyc, so a group may be only a fragment of its pathway.

reaction | equation | compartment | EC | gene rule | PMID
Murein D,D-carboxypeptidase (murein5p3p) (periplasm) | H2O + Two linked disacharide pentapeptide and tripeptide murein units (uncrosslinked, middle of chain) → D-Alanine + Two linked disacharide tetrapeptide and tripeptide murein units (uncrosslinked, middle of chain) | periplasm | 3.4.16.4 | - | -
Murein polymerizing transglycosylase | 2 Undecaprenyl-diphospho-N-acetylmuramoyl-(N-acetylglucosamine)-L-ala-D-glu-meso-2,6-diaminopimeloyl-D-ala-D-ala [cytosol] → 2 H+ [cytosol] + 2 Undecaprenyl diphosphate [cytosol] + Two linked disacharide pentapeptide murein units (uncrosslinked, middle of chain) [periplasm] | several | - | WP_045079211.1 or WP_045080349.1 or WP_084709062.1 | -
Murein crosslinking transpeptidase 1A:(A2pm->D-ala) (periplasm) | Two linked disacharide pentapeptide murein units (uncrosslinked, middle of chain) → D-Alanine + Two disacharide linked murein units, pentapeptide crosslinked tetrapeptide (A2pm->D-ala) (middle of chain) | periplasm | - | WP_045078851.1 or WP_045080349.1 or WP_045080786.1 | -
Murein D,D-carboxypeptidase (murein5px4p) (periplasm) | H2O + Two disacharide linked murein units, pentapeptide crosslinked tetrapeptide (A2pm->D-ala) (middle of chain) → D-Alanine + Two disacharide linked murein units, tetrapeptide corsslinked tetrapeptide (A2pm->D-ala) (middle of chain) | periplasm | 3.4.16.4 | - | -
Murein crosslinking transpeptidase 1B:(A2pm->A2pm) (periplasm) | Two linked disacharide pentapeptide murein units (uncrosslinked, middle of chain) → D-Alanyl-D-alanine + Two disacharide linked murein units, pentapeptide corsslinked tripeptide (A2pm->A2pm) (middle of chain) | periplasm | - | WP_045078851.1 or WP_045080349.1 or WP_045080786.1 | -
Murein L,D-carboxypeptidase (murein5px3p) (periplasm) | H2O + Two disacharide linked murein units, pentapeptide corsslinked tripeptide (A2pm->A2pm) (middle of chain) → D-Alanyl-D-alanine + Two disacharide linked murein units, tripeptide crosslinked tripeptide (A2pm->A2pm) (middle of chain) | periplasm | 3.4.17.13 | - | -
Murein polymerizing transglycosylase 2 (three linked units) | Undecaprenyl-diphospho-N-acetylmuramoyl-(N-acetylglucosamine)-L-ala-D-glu-meso-2,6-diaminopimeloyl-D-ala-D-ala [cytosol] + Two linked disacharide pentapeptide murein units (uncrosslinked, middle of chain) [periplasm] → H+ [cytosol] + Undecaprenyl diphosphate [cytosol] + Three linked disacharide pentapeptide murein units (uncrosslinked, middle of chain) [periplasm] | several | - | WP_045080349.1 or WP_084709062.1 | -
Murein crosslinking transpeptidase 1A:(A2pm->D-ala) (periplasm) | Three linked disacharide pentapeptide murein units (uncrosslinked, middle of chain) → 2 D-Alanine + Three disacharide linked murein units (pentapeptide crosslinked tetrapeptide (A2pm->D-ala) tetrapeptide corsslinked tetrapeptide (A2pm->D-ala)) (middle of chain) | periplasm | - | WP_045078851.1 or WP_045080349.1 or WP_045080786.1 | -
Murein D,D-carboxypeptidase (murein5px4px4p) (periplasm) | H2O + Three disacharide linked murein units (pentapeptide crosslinked tetrapeptide (A2pm->D-ala) tetrapeptide corsslinked tetrapeptide (A2pm->D-ala)) (middle of chain) → D-Alanine + Three disacharide linked murein units (tetrapeptide crosslinked tetrapeptide (A2pm->D-ala) & tetrapeptide corsslinked tetrapeptide (A2pm->D-ala)) (middle of chain) | periplasm | 3.4.16.4 | - | -

Genes: WP_045078851.1, WP_045080349.1, WP_045080786.1, WP_045079211.1, WP_084709062.1

Subsystem: Murein Biosynthesis